EMBL GEMs Tetragenococcus solitarius NBRC 100494: Cysteine Metabolism
Organism: Tetragenococcus solitarius NBRC 100494
9 reactions and 8 genes.
The model file names no subsystems; reactions are grouped by the subsystem or pathway that their identifiers have in BiGG, VMH, KEGG or MetaCyc, so a group may be only a fragment of its pathway.

- Cys-Gly + H2O -> L-Cysteine + Glycine in the cytosol. Alanyl aminopeptidase (cys-gly) (EC 3.4.13.18), encoded by WP_068707955.1.
- O-Acetyl-L-serine + Reduced thioredoxin + Thiosulfate <-> Acetate + L-Cysteine + H+ + Sulfite + Oxidized thioredoxin in the cytosol. Cysteine synthase  Thiosulfate (EC 2.5.1.47, 2.5.1.49, 4.2.99.8), encoded by WP_068710128.1.
- L-Cysteine + H2O -> Hydrogen sulfide + Ammonium + Pyruvate in the cytosol. Cysteine Desulfhydrase (EC 4.4.1.8), encoded by WP_068710120.1.
- O-Acetyl-L-serine + Hydrogen sulfide -> Acetate + L-Cysteine + H+ in the cytosol. Cysteine synthase (EC 2.5.1.65), encoded by WP_068710122.1 or WP_068710128.1.
- L-Cysteine -> L-Alanine + Sulfur in the cytosol. Cysteine desulfurase, encoded by WP_068708831.1.
- O-Acetyl-L-serine + Hydrogen sulfide -> Acetate + L-Cysteine in the cytosol. Cysteine synthase (EC 2.5.1.47, 2.5.1.65), encoded by WP_068710128.1.
- ATP + GTP + H2O + Sulfate -> Adenosine 5'-phosphosulfate + GDP + Phosphate + Diphosphate in the cytosol. Sulfate adenyltransferase (EC 2.7.7.4), encoded by WP_068708483.1.
- Acetyl-CoA + L-Serine <-> O-Acetyl-L-serine + CoA in the cytosol. Serine O-acetyltransferase (EC 2.3.1.30), encoded by WP_068710113.1.
- O-Acetyl-L-serine + Thiosulfate -> Acetate + S-Sulfo-L-cysteine in the cytosol. O-acetyl-L-serine sulfhydrylase (EC 2.5.1.47), encoded by WP_068708878.1 or WP_068710128.1.